Type IV secretion system in Kutzneria albida DSM 43870

Genome GCF_000525635.1 (Actinomycetota); 2 of 18 orthologous groups present.

- VirB4, Type IV secretion system ATPase VirB4 (COG3451): KALB_RS05255 (WP_148309353.1, 982 aa), KALB_RS25475 (WP_148309624.1, 600 aa)
- VirD4, Type IV secretion/DNA transfer system ATPase VirD4/TraG/TraD (COG3505): KALB_RS25485 (WP_025358537.1, 825 aa)
Not found in this genome: VirB1 (COG6031), VirB2 (COG3838), VirB3 (COG3702), VirB5 (COG6032), VirB6 (COG3704), VirB7 (COG6033), VirB8 (COG3736), VirB9 (COG3504), VirB10 (COG2948), VirB11 (COG0630), VirD2 (COG3843), VirJ (COG3946), TraF (COG4959), TrbD (COG5268), TrbF (COG3701), TrbL (COG3846)
